# Cobalamin transport and metabolism - Planococcus faecalis
KEGG pathway pfae04980
Organism: Planococcus faecalis (Prokaryotes > Bacteria > Bacilli > Planococcus)
The steps and any description are KEGG's general ones. This genome's genes are matched to them by orthology.
Class: Organismal Systems > Digestive system

[Interactions and regulation (reference wiring, genes placed by orthology)]
- AJGP001_04980 [MMAB]/AJGP001_08800 [MMAB]/AJGP001_14085 [MMAB] activates Cob(II)alamin by binding.
- Cobamide coenzyme activates AJGP001_08045 [MUT]/AJGP001_08050 [MUT].
- Cobamide coenzyme binds AJGP001_08055 [MMAA].
- AJGP001_08055 [MMAA] binds AJGP001_08045 [MUT]/AJGP001_08050 [MUT].

[Genes]
- AJGP001_04980: ATP:cob(I)alamin adenosyltransferase [K00798; EC 2.5.1.17]
- AJGP001_08800: hypothetical protein [K00798; EC 2.5.1.17]
- AJGP001_14085: ATP:cob(I)alamin adenosyltransferase [K00798; EC 2.5.1.17]
- AJGP001_08055: ATPase/protein kinase [K07588; EC 3.6.5.-]
- AJGP001_08045: methylmalonyl-CoA mutase [K01847; EC 5.4.99.2]
- AJGP001_08050: methylmalonyl-CoA mutase [K01847; EC 5.4.99.2]
- AJGP001_03105: methionine synthase [K00548; EC 2.1.1.13]
